Organism: Rhipicephalus pulchellus. Proteins placed by automatic annotation (unreviewed entries).

Member: adrenodoxin-NADP(+) reductase (EC 1.18.1.6). Genes: L7M113
  2 reduced [adrenodoxin] + NADP(+) + H(+) = 2 oxidized [adrenodoxin] + NADPH [RHEA:42312]

Pathway: cholesterol metabolism (steroid metabolism) in Rhipicephalus pulchellus.
